Phosphatidylglycerol biosynthesis in Tissierella creatinophila DSM 6911

Class: Phospholipid metabolism. Proteins placed by automatic annotation (unreviewed entries).

Sub-pathway: phosphatidylglycerol from CDP-diacylglycerol
Step 1 of 2: CDP-diacylglycerol--glycerol-3-phosphate 1-phosphatidyltransferase (EC 2.7.8.5). Genes: pgsA_2 (TICRE_23750, A0A1U7M3C2), pgsA_1 (TICRE_15630, A0A1U7M588)
  a CDP-1,2-diacyl-sn-glycerol + sn-glycerol 3-phosphate = a 1,2-diacyl-sn-glycero-3-phospho-(1'-sn-glycero-3'-phosphate) + CMP + H(+) [RHEA:12593]
